Threonine biosynthesis in Tepidiforma bonchosmolovskayae 3753O

Genome GCF_008838325.1 (Chloroflexota); 3 of 3 orthologous groups present.

- ThrB, Homoserine kinase (COG0083; EC 2.7.1.39): Tbon_RS09745 (WP_192497886.1, 302 aa)
  L-homoserine + ATP = O-phospho-L-homoserine + ADP + H(+)
- SrkA, Homoserine kinase (COG2334; EC 2.7.1.39): Tbon_RS02725 (WP_192498088.1, 320 aa)
  L-homoserine + ATP = O-phospho-L-homoserine + ADP + H(+)
- ThrC, Threonine synthase (COG0498; EC 4.2.3.1): Tbon_RS00400 (WP_158065782.1, 414 aa), Tbon_RS04495 (WP_225734706.1, 355 aa)
  O-phospho-L-homoserine + H2O = L-threonine + phosphate
